Phosphotransferase system (PTS) - Thiocapsa sp. M50B4
KEGG pathway thim02060
Organism: Thiocapsa sp. M50B4 (Prokaryotes > Bacteria > other Gammaproteobacteria > Thiocapsa)
Derived from the reference map by orthology, which does not show that the pathway is active here.
Class: Environmental Information Processing > Membrane transport

[Interactions and regulation (reference wiring, genes placed by orthology)]
  ptsP activates KFB96_15530 [ptsH] by phosphorylation.
  KFB96_15530 [ptsH] activates KFB96_15525 [manXa] by phosphorylation.
  KFB96_15525 [manXa] is linked to D-Mannose 6-phosphate (relation type not given).
  D-Mannose is linked to KFB96_15525 [manXa] (relation type not given).
  Nitrogen is linked to KFB96_15510 [ptsN] (relation type not given).

[Genes]
  ptsP (KFB96_15535): phosphoenolpyruvate--protein phosphotransferase [K08483; EC 2.7.3.9]
  KFB96_15530: HPr family phosphocarrier protein [K02784]
  KFB96_15525: PTS fructose transporter subunit IIA [K02793; EC 2.7.1.191]
  ptsP (KFB96_13780): phosphoenolpyruvate--protein phosphotransferase [K08484; EC 2.7.3.9]
  KFB96_15510: PTS sugar transporter subunit IIA [K02806; EC 2.7.1.-]
